Organism: Nakamurella multipartita DSM 44233. Proteins placed by automatic annotation (unreviewed entries).

Sub-pathway: NH(3) and pyruvate from L-alanine
Step 1 of 1: alanine dehydrogenase (EC 1.4.1.1). Genes: Namu_0568 (C8X7B4), Namu_4356 (C8XJT2)
  L-alanine + NAD(+) + H2O = pyruvate + NH4(+) + NADH + H(+) [RHEA:18405]

Pathway: L-alanine degradation via dehydrogenase pathway (amino-acid degradation) in Nakamurella multipartita DSM 44233.
